One subsystem of 9597 (GEMsforTrophicLevels), a genome-scale metabolic model of Pan paniscus: 37 reactions and 24 genes.

1. (N-Acetylneuraminyl)-Galactosylglucosylceramide N-Acetylgalactosaminyltransferase, EC 2.4.1.92
   LacCer pool + UDP-N-acetyl-D-galactosamine -> GA2 + H+ + UDP  (cytosol)
   Genes: B4GALNT1

2. Ganglioside Galactosyltransferase, EC 2.4.1.62
   GA2 + UDP-galactose -> GA1 + H+ + UDP  (cytosol)
   Genes: B3GALT4

3. Beta-Galactoside Alpha-2, 3-Sialyltransferase, EC 2.4.99.4
   CMP-N-acetylneuraminate + GA1 -> CMP + GM1b + H+  (cytosol)
   Genes: ST3GAL4 or ST3GAL1 or ST3GAL2

4. HMR 0822, EC 2.4.99.-
   CMP-N-acetylneuraminate + GM1b -> CMP + GD1c + H+  (cytosol)
   Genes: ST8SIA5

5. HMR 0823, EC 2.4.99.-, 2.4.99.7
   CMP-N-acetylneuraminate + GM1b -> CMP + GD1a + H+  (cytosol)
   Genes: ST6GALNAC5 or ST6GALNAC3 or ST6GALNAC6 or ST6GALNAC4

6. HMR_0838, EC 3.2.1.18
   GD1a + H2O -> GM1 + N-acetylneuraminate  (cytosol)
   Genes: ENSPPAG00000000043 or NEU1 or NEU2 or NEU3

7. Beta-Galactosidase, EC 3.2.1.23
   GM1 + H2O -> galactose + GM2  (cytosol)
   Genes: LCT and GLB1L and GLB1

8. Beta-N-Acetylhexosaminidase, EC 3.2.1.52
   GM2 + H2O -> GM3 + N-acetylgalactosamine  (cytosol)
   Genes: ENSPPAG00000037219 or HEXB or HEXD

9. Exo-Alpha-Sialidase, EC 3.2.1.18
   GM3 + H2O -> LacCer pool + N-acetylneuraminate  (cytosol)
   Genes: ENSPPAG00000000043 or NEU1 or NEU2 or NEU3

10. Lactosylceramide Alpha-2, 3-Sialyltransferase, EC 2.4.99.9
   CMP-N-acetylneuraminate + LacCer pool -> CMP + GM3 + H+  (cytosol)
   Genes: ST3GAL5

11. (N-Acetylneuraminyl)-Galactosylglucosylceramide N-Acetylgalactosaminyltransferase, EC 2.4.1.92
   GM3 + UDP-N-acetyl-D-galactosamine -> GM2 + H+ + UDP  (cytosol)
   Genes: B4GALNT1

12. Ganglioside Galactosyltransferase, EC 2.4.1.62
   GM2 + UDP-galactose -> GM1 + H+ + UDP  (cytosol)
   Genes: B3GALT4

13. Beta-Galactoside Alpha-2, 3-Sialyltransferase, EC 2.4.99.4
   CMP-N-acetylneuraminate + GM1 -> CMP + GD1a + H+  (cytosol)
   Genes: ST3GAL4 or ST3GAL1 or ST3GAL2

14. HMR 0839, EC 2.4.99.-
   CMP-N-acetylneuraminate + GD1a -> CMP + GT1a + H+  (cytosol)
   Genes: ST8SIA5

15. Alpha-N-Acetylneuraminate Alpha-2, 8-Sialyltransferase, EC 2.4.99.8
   CMP-N-acetylneuraminate + GT1a -> CMP + GQ1b + H+  (cytosol)
   Genes: ST8SIA1

16. Exo-Alpha-Sialidase, EC 3.2.1.18
   GQ1b + H2O -> GT1b + N-acetylneuraminate  (cytosol)
   Genes: ENSPPAG00000000043 or NEU1 or NEU2 or NEU3

17. HMR_0845, EC 3.2.1.18
   GT1b + H2O -> GD1b + N-acetylneuraminate  (cytosol)
   Genes: ENSPPAG00000000043 or NEU1 or NEU2 or NEU3

18. Beta-Galactoside Alpha-2, 3-Sialyltransferase, EC 2.4.99.4
   CMP-N-acetylneuraminate + GD1b -> CMP + GT1b + H+  (cytosol)
   Genes: ST3GAL4 or ST3GAL1 or ST3GAL2

19. HMR 0846, EC 2.4.99.-
   CMP-N-acetylneuraminate + GT1b -> CMP + GQ1b + H+  (cytosol)
   Genes: ST8SIA5

20. HMR 0848, EC 2.4.99.-
   CMP-N-acetylneuraminate + GT1b -> CMP + GQ1balpha + H+  (cytosol)
   Genes: ST6GALNAC6

21. HMR_0840, EC 2.4.99.-
   CMP-N-acetylneuraminate + GD1a -> CMP + GT1aalpha + H+  (cytosol)
   Genes: ST6GALNAC6

22. Alpha-N-Acetylneuraminate Alpha-2, 8-Sialyltransferase, EC 2.4.99.8
   CMP-N-acetylneuraminate + GD1a -> CMP + GT1b + H+  (cytosol)
   Genes: ST8SIA1

23. Alpha-N-Acetylneuraminate Alpha-2, 8-Sialyltransferase, EC 2.4.99.8
   CMP-N-acetylneuraminate + GM1 -> CMP + GD1b + H+  (cytosol)
   Genes: ST8SIA1

24. HMR_0850, EC 3.2.1.18
   GM2 + H2O -> GA2 + N-acetylneuraminate  (cytosol)
   Genes: ENSPPAG00000000043 or NEU1 or NEU2 or NEU3

25. Beta-N-Acetylhexosaminidase, EC 3.2.1.52
   GA2 + H2O -> LacCer pool + N-acetylgalactosamine  (cytosol)
   Genes: ENSPPAG00000037219 or HEXB or HEXD

26. HMR_0928, EC 2.8.2.11
   LacCer pool + PAPS <-> lactosylceramide sulfate + PAP  (cytosol)
   Genes: GAL3ST1
   Evidence: PMID 1330860

27. Lactosylceramide Alpha-2, 3-Sialyltransferase, EC 2.4.99.9
   CMP-N-acetylneuraminate + GA2 -> CMP + GM2 + H+  (cytosol)
   Genes: ST3GAL5 or ST6GALNAC2

28. Alpha-N-Acetylneuraminate Alpha-2, 8-Sialyltransferase, EC 2.4.99.8
   CMP-N-acetylneuraminate + GM2 -> CMP + GD2 + H+  (cytosol)
   Genes: ST8SIA1

29. Ganglioside Galactosyltransferase, EC 2.4.1.62
   GD2 + UDP-galactose -> GD1b + H+ + UDP  (cytosol)
   Genes: B3GALT4

30. Alpha-N-Acetylneuraminate Alpha-2, 8-Sialyltransferase, EC 2.4.99.8
   CMP-N-acetylneuraminate + GM3 -> CMP + GD3 + H+  (cytosol)
   Genes: ST8SIA1

31. (N-Acetylneuraminyl)-Galactosylglucosylceramide N-Acetylgalactosaminyltransferase, EC 2.4.1.92
   GD3 + UDP-N-acetyl-D-galactosamine -> GD2 + H+ + UDP  (cytosol)
   Genes: B4GALNT1

32. Alpha-N-Acetylneuraminate Alpha-2, 8-Sialyltransferase, EC 2.4.99.8, 2.4.99.-
   CMP-N-acetylneuraminate + GD3 -> CMP + GT3 + H+  (cytosol)
   Genes: ST8SIA5 or ST8SIA1

33. HMR_0856, EC 2.4.1.92
   GT3 + UDP-N-acetyl-D-galactosamine -> GT2 + H+ + UDP  (cytosol)
   Genes: B4GALNT1

34. HMR_0857, EC 2.4.1.62
   GT2 + UDP-galactose -> GT1c + H+ + UDP  (cytosol)
   Genes: B3GALT4

35. HMR_0858
   CMP-N-acetylneuraminate + GT1c -> CMP + GQ1c + H+  (cytosol)
   Genes: ST6GALNAC2

36. Beta-Galactosidase, EC 3.2.1.23
   GA1 + H2O -> GA2 + galactose  (cytosol)
   Genes: LCT and GLB1L and GLB1

37. Lactosylceramide Alpha-2, 3-Sialyltransferase, EC 2.4.99.9
   CMP-N-acetylneuraminate + GA1 -> CMP + GM1 + H+  (cytosol)
   Genes: ST3GAL5

Subsystem: Glycosphingolipid biosynthesis-ganglio series